Organism: Magnolia biondii
Source: MapMan bin assignment (PLAZA 5.0)

Zeaxanthin epoxidase (2):
MBI01_g33890_MAGBIO, MBI03_g13473_MAGBIO

Neoxanthin cofactor (1):
MBI11_g11870_MAGBIO

Neoxanthin cleavage protein (3):
MBI07_g19561_MAGBIO, MBI02_g15237_MAGBIO, MBI18_g24471_MAGBIO

Xanthoxin oxidase (1):
MBI13_g05158_MAGBIO

Aldehyde oxidase (5):
MBI05_g32551_MAGBIO, MBI10_g16795_MAGBIO, MBI11_g01737_MAGBIO, MBI11_g25046_MAGBIO, MBI11_g25856_MAGBIO

MapMan bin: Phytohormone action > abscisic acid > biosynthesis
Identifier: 11.1.1
Parent bin: Phytohormone action > abscisic acid
Child terms with annotated genes: Phytohormone action > abscisic acid > biosynthesis > zeaxanthin epoxidase (ABA1) (2); Phytohormone action > abscisic acid > biosynthesis > neoxanthin biosynthesis cofactor (NXD1) (1); Phytohormone action > abscisic acid > biosynthesis > neoxanthin cleavage protein (3); Phytohormone action > abscisic acid > biosynthesis > xanthoxin oxidase (ABA2) (1); Phytohormone action > abscisic acid > biosynthesis > abscisic aldehyde oxidase (5)
